Organism: Danaus chrysippus. Proteins placed by automatic annotation (unreviewed entries).

Sub-pathway: dUMP from dCTP (dUTP route)
Step 2 of 2: dUTP diphosphatase (EC 3.6.1.23). Genes: DCHRY22_LOCUS8099 (A0A8J2QW24)
  dUTP + H2O = dUMP + diphosphate + H(+) [RHEA:10248]

Pathway: dUMP biosynthesis (pyrimidine metabolism) in Danaus chrysippus.
